Siroheme biosynthesis in Streptosporangium subroseum

Class: Porphyrin-containing compound metabolism. Proteins placed by automatic annotation (unreviewed entries).

Sub-pathway: sirohydrochlorin from precorrin-2
Step 1 of 1: precorrin-2 dehydrogenase (EC 1.3.1.76). Genes: SAMN05216276_102677 (A0A239KD56)
  precorrin-2 + NAD(+) = sirohydrochlorin + NADH + 2 H(+) [RHEA:15613]
